Organism: Aliidiomarina minuta. Proteins placed by automatic annotation (unreviewed entries).

Sub-pathway: dimethylallyl diphosphate from (2E)-4-hydroxy-3-methylbutenyl diphosphate
Step 1 of 1: 4-hydroxy-3-methylbut-2-enyl diphosphate reductase (EC 1.17.7.4). Genes: ispH (CWE09_06610, A0A432W8H2)
  isopentenyl diphosphate + 2 oxidized [2Fe-2S]-[ferredoxin] + H2O = (2E)-4-hydroxy-3-methylbut-2-enyl diphosphate + 2 reduced [2Fe-2S]-[ferredoxin] + 2 H(+) [RHEA:24488]
  dimethylallyl diphosphate + 2 oxidized [2Fe-2S]-[ferredoxin] + H2O = (2E)-4-hydroxy-3-methylbut-2-enyl diphosphate + 2 reduced [2Fe-2S]-[ferredoxin] + 2 H(+) [RHEA:24825]

Pathway: dimethylallyl diphosphate biosynthesis (isoprenoid biosynthesis) in Aliidiomarina minuta.
